Urea degradation in Anoxybacteroides tepidamans

Class: Nitrogen metabolism. Proteins placed by automatic annotation (unreviewed entries).

Sub-pathway: CO(2) and NH(3) from urea (urease route)
Step 1 of 1: urease (EC 3.5.1.5). Genes: ureB (HNQ34_000279, A0A7W8MTA1), ureA (HNQ34_000280, A0A7W8MTV5), ureC (HNQ34_000278, A0A7W8MUH7)
  urea + 2 H2O + H(+) = hydrogencarbonate + 2 NH4(+) [RHEA:20557]
